Pentose phosphate pathway in Volvox africanus

Class: Carbohydrate degradation. Proteins placed by automatic annotation (unreviewed entries).

Sub-pathway: D-ribose 5-phosphate from D-ribulose 5-phosphate (non-oxidative stage)
Step 1 of 1: ribose-5-phosphate isomerase (EC 5.3.1.6). Genes: Vafri_7536 (A0A8J4EX28)
  aldehydo-D-ribose 5-phosphate = D-ribulose 5-phosphate [RHEA:14657]

Sub-pathway: D-ribulose 5-phosphate from D-glucose 6-phosphate (oxidative stage)
Step 1 of 3: glucose-6-phosphate dehydrogenase (NADP(+)) (EC 1.1.1.49); glucose-6-phosphate dehydrogenase [NAD(P)(+)] (EC 1.1.1.363). Genes: Vafri_3047 (A0A8J4ARH6)
  D-glucose 6-phosphate + NADP(+) = 6-phospho-D-glucono-1,5-lactone + NADPH + H(+) [RHEA:15841]
Step 2 of 3: 6-phosphogluconolactonase (EC 3.1.1.31). Genes: Vafri_6954 (A0A8J4AZ77)
  6-phospho-D-glucono-1,5-lactone + H2O = 6-phospho-D-gluconate + H(+) [RHEA:12556]
Step 3 of 3: phosphogluconate dehydrogenase (NADP(+)-dependent, decarboxylating) (EC 1.1.1.44). Genes: Vafri_3667 (A0A8J4AS16)
  6-phospho-D-gluconate + NADP(+) = D-ribulose 5-phosphate + CO2 + NADPH [RHEA:10116]

Not placed at a step:
Other members. Genes: Vafri_4055 (A0A8J4AT95), Vafri_21926 (A0A8J4BSQ1)
